Organism: Penicillium antarcticum. Proteins placed by automatic annotation (unreviewed entries).

Sub-pathway: dUMP from dCTP (dUTP route)
Step 2 of 2: dUTP diphosphatase (EC 3.6.1.23). Genes: PENANT_c053G01714 (A0A1V6PQT1)
  dUTP + H2O = dUMP + diphosphate + H(+) [RHEA:10248]

Pathway: dUMP biosynthesis (pyrimidine metabolism) in Penicillium antarcticum.
